pAo_NRRL_3483 (panAsp-GEM): Drain reactions (Secondary metabolites)
Organism: Aspergillus oryzae
8 reactions.

Boundary reactions, cytoplasm, leaves the system: penicillin G; aflatoxin B1; aflatoxin G1; aflatoxin B2; aflatoxin G2; alpha-amylase; hydrogen.
Boundary reactions, extracellular, leaves the system: H2O.